Pentose and glucuronate interconversion in Marinoscillum furvescens DSM 4134

Class: Carbohydrate metabolism. Proteins placed by automatic annotation (unreviewed entries).

Member: mannonate dehydratase (EC 4.2.1.8). Genes: uxuA (C7460_12562, A0A3D9KXP9), uxuA (C7460_10461, A0A3D9L4Y2)
  D-mannonate = 2-dehydro-3-deoxy-D-gluconate + H2O [RHEA:20097]
Member: glucuronate isomerase (EC 5.3.1.12). Genes: uxaC (C7460_12567, A0A3D9KYE1)
  aldehydo-D-galacturonate = keto-D-tagaturonate [RHEA:27702]
  D-glucuronate = D-fructuronate [RHEA:13049]
